GDP-L-fucose biosynthesis via de novo pathway in Cephaloticoccus capnophilus

Class: Nucleotide-sugar biosynthesis. Proteins placed by automatic annotation (unreviewed entries).

Sub-pathway: GDP-L-fucose from GDP-alpha-D-mannose
Step 2 of 2: GDP-L-fucose synthase (EC 1.1.1.271). Genes: fcl (AXK12_00090, A0A139SMM1)
  GDP-beta-L-fucose + NADP(+) = GDP-4-dehydro-alpha-D-rhamnose + NADPH + H(+) [RHEA:18885]
